Riboflavin/FAD biosynthesis in cyanobacterium endosymbiont of Rhopalodia gibberula

Genome GCF_003574135.1 (Cyanobacteriota); 8 of 12 orthologous groups present.

- ribA, GTP cyclohydrolase II (COG0807; EC 3.5.4.25): RGRSB_RS06795 (WP_119260396.1, 555 aa)
- ArfB, 2-amino-5-formylamino-6-ribosylaminopyrimidin-4-one 5'-monophosphate deformylase (COG1402; EC 3.5.1.102): RGRSB_RS05835 (WP_119260239.1, 248 aa)
- RibD1, Diaminohydroxyphosphoribosylaminopyrimidine deaminase (COG0117; EC 3.5.4.26): RGRSB_RS03545 (WP_119259862.1, 364 aa)
- RibD2, 5-amino-6-(5-phosphoribosylamino)uracil reductase (COG1985; EC 1.1.1.193): RGRSB_RS03545 (WP_119259862.1, 364 aa), RGRSB_RS04255 (WP_119259983.1, 228 aa)
- RibB, 3,4-dihydroxy-2-butanone 4-phosphate synthase (COG0108; EC 4.1.99.12): RGRSB_RS06795 (WP_119260396.1, 555 aa)
- RibE, 6,7-dimethyl-8-ribityllumazine synthase (COG0054; EC 2.5.1.78): RGRSB_RS04950 (WP_119260096.1, 197 aa)
- RibC, Riboflavin synthase (COG0307; EC 2.5.1.9): RGRSB_RS00980 (WP_119259441.1, 229 aa)
- RibF1, FAD synthase (COG0196; EC 2.7.7.2): RGRSB_RS06855 (WP_119260998.1, 308 aa)
Not found in this genome: gch3 (COG2429), RibCA (COG1731), RifK (COG1339), RibL (COG0615)
